One subsystem of KBase model GCF_000230715.2, a genome-scale metabolic model of Natronobacterium gregoryi SP2: 6 reactions and 5 genes.
The model file names no subsystems; reactions are grouped by the subsystem or pathway that their identifiers have in BiGG, VMH, KEGG or MetaCyc, so a group may be only a fragment of its pathway.

- Reduced coenzyme F420 + 5,10-Methylenetetrahydromethanopterin ⇌ Coenzyme F420 + 5-Methyl-H4MPT in the cytosol. 5,10-Methylenetetrahydromethanopterin:coenzyme-F420 oxidoreductase (EC 1.5.98.2, 1.5.99.11), encoded by NATGR_RS11225.
- H+ + CoM-S-S-CoB + Dihydromethanophenazine → CoM + HTP + Methanophenazine in the cytosol. Coenzyme B:coenzyme M:methanophenazine oxidoreductase (EC 1.8.98.1), encoded by NATGR_RS13910.
- H2O + 5,10-Methenyltetrahydromethanopterin ⇌ H+ + 5-Formyl-H4MPT in the cytosol. 5,10-Methenyltetrahydromethanopterin 10-hydrolase (decyclizing) (EC 3.5.4.27), encoded by mch.
- H2O + D-fructose-1,6-bisphosphate → Phosphate + D-fructose-6-phosphate in the cytosol. D-Fructose-1,6-bisphosphate 1-phosphohydrolase (EC 3.1.3.11), encoded by NATGR_RS14105.
- ATP + D-fructose-6-phosphate → ADP + H+ + D-fructose-1,6-bisphosphate in the cytosol. ATP:D-fructose-6-phosphate 1-phosphotransferase (EC 2.7.1.11), no gene assigned.
- D-fructose-1,6-bisphosphate ⇌ Glycerone-phosphate + Glyceraldehyde3-phosphate in the cytosol. D-fructose-1,6-bisphosphate D-glyceraldehyde-3-phosphate-lyase (glycerone-phosphate-forming) (EC 4.1.2.13), encoded by NATGR_RS14110.

Subsystem: Methane metabolism